Organism: Roseobacter litoralis Och 149. Proteins placed by automatic annotation (unreviewed entries).

Other members. Genes: lspA (RLO149_c038830, F7ZD26), lspA (RLO149_p830350, F7ZMC9)

Pathway: lipoprotein biosynthesis (signal peptide cleavage) (protein modification) in Roseobacter litoralis Och 149.
